Organism: Synchytrium endobioticum. Proteins placed by automatic annotation (unreviewed entries).

Member: glutathione gamma-glutamate hydrolase (EC 3.4.19.13); gamma-glutamyltransferase (EC 2.3.2.2). Genes: SeMB42_g01391 (A0A507DNN9)
  an S-substituted glutathione + H2O = an S-substituted L-cysteinylglycine + L-glutamate [RHEA:59468]
  an N-terminal (5-L-glutamyl)-[peptide] + an alpha-amino acid = 5-L-glutamyl amino acid + an N-terminal L-alpha-aminoacyl-[peptide] [RHEA:23904]
  glutathione + H2O = L-cysteinylglycine + L-glutamate [RHEA:28807]

Pathway: glutathione metabolism (sulfur metabolism) in Synchytrium endobioticum.
